A KEGG organism pathway
Organism: Ornithodoros turicata (relapsing fever tick) (Eukaryotes > Animals > other Arthropods > Chelicerates)
Derived from the reference map by orthology, which does not show that the pathway is active here.
Only part of this genome's gene assignments is listed here.

## Genes
- Eno (135371205): enolase 1/2/3 [K01689; EC 4.2.1.11]
- Rrp4 (135368631): exosome complex component RRP4 [K03679]
- Hsc70-5 (135377653): molecular chaperone DnaK [K04043]
- 135367413: chaperonin GroEL [K04077; EC 5.6.1.7]
- 135397554: exosome complex component RRP41 [K11600]
- Mtr4 (135391146): ATP-dependent RNA helicase DOB1 [K12598; EC 5.6.2.6]
- 135385727: WD repeat-containing protein 61 [K12602]
- Not1 (135377804): CCR4-NOT transcription complex subunit 1 [K12604]
- 135401707: CCR4-NOT transcription complex subunit 2 [K12605]
- Rcd-1 (135367427): CCR4-NOT transcription complex subunit 9 [K12606]
- me31B (135385617): ATP-dependent RNA helicase DDX6/DHH1 [K12614; EC 5.6.2.7]
- LSm1 (135369756): U6 snRNA-associated Sm-like protein LSm1 [K12620]
- 135368229: U6 snRNA-associated Sm-like protein LSm2 [K12621]
- LSm3 (135396391): U6 snRNA-associated Sm-like protein LSm3 [K12622]
- 135390724: U6 snRNA-associated Sm-like protein LSm4 [K12623]
- 135386359: U6 snRNA-associated Sm-like protein LSm5 [K12624]
- LSm7 (135397464): U6 snRNA-associated Sm-like protein LSm7 [K12626]
- 135388010: U6 snRNA-associated Sm-like protein LSm8 [K12627]
- pAbp (135396896): polyadenylate-binding protein [K13126]

The pathway described above: RNA degradation - Ornithodoros turicata (relapsing fever tick)
KEGG pathway oti03018
Class: Genetic Information Processing > Folding, sorting and degradation
